Ascorbate and aldarate metabolism in Pseudomonas tohonis
Subsystem of 2725477.13 (emmamglass/ProbioticsAndWomensHealth), a genome-scale metabolic model of Pseudomonas tohonis. It holds 6 reactions and 8 genes.
The model file names no subsystems; reactions are grouped by the subsystem or pathway that their identifiers have in BiGG, VMH, KEGG or MetaCyc, so a group may be only a fragment of its pathway.
Gene identifiers with a prefix, such as bxe:Bxe_A0172, appear to be sequence matches in KEGG and can belong to other species.

1. D-Glucuronolactone:NAD+ oxidoreductase, EC 1.2.1.3
   Glucurone + 2 H2O + NAD <-> D-Glucarate + NADH + 3 H+  (cytosol)
   Genes: bxe:Bxe_A0172 or pre:PCA10_51510 or sld:T261_0279

2. L-Gulono-1,4-Lactone:Oxygen 2-Oxidoreductase, EC 1.1.3.8
   L-Gulonolactone + O2 -> L-xylo-Hexulonolactone + H2O2  (cytosol)
   Genes: riv:Riv7116_6302

3. rxn00449, EC 1.1.3.8
   L-Ascorbate + H+ <-> L-xylo-Hexulonolactone  (cytosol)
   Genes: riv:Riv7116_6302

4. L-ascorbate 6-phosphate lactonase, EC 3.1.1.-
   L-Ascorbate 6-phosphate + H2O <-> 3-keto-L-gulonate-6-phosphate  (cytosol)
   Genes: pbk:Back11_20440

5. Rxnqt-4142, EC 3.1.3.-, 3.1.3.93
   L-Galactose 1-phosphate + H2O -> Phosphate + L-Galactose  (cytosol)
   Genes: sfo:Z042_05565

6. L-Galactose:Nad+ 1-Oxidoreductase, EC 1.1.1.122, 1.1.1.316
   L-Galactose + NAD <-> L-Galactono-1,4-lactone + NADH + H+  (cytosol)
   Genes: pbm:CL52_00640 or ppsc:EHS13_05170